Na+-translocating Fd:NADH oxidoreductase in Ideonella dechloratans CCUG 30977

Genome GCF_021049305.1 (Betaproteobacteria); 2 of 6 orthologous groups present.

- RnfB, Na+-translocating ferredoxin:NAD+ oxidoreductase RNF, RnfB subunit (COG2878; EC 7.2.1.2): LRM40_RS10390 (WP_151123175.1, 230 aa)
  2 reduced [2Fe-2S]-[ferredoxin] + Na(+)(in) + NAD(+) + H(+) = 2 oxidized [2Fe-2S]-[ferredoxin] + Na(+)(out) + NADH
- RnfG, Na+-translocating ferredoxin:NAD+ oxidoreductase RNF, RnfG subunit (COG4659; EC 7.2.1.2): LRM40_RS18415 (WP_151124339.1, 181 aa)
  2 reduced [2Fe-2S]-[ferredoxin] + Na(+)(in) + NAD(+) + H(+) = 2 oxidized [2Fe-2S]-[ferredoxin] + Na(+)(out) + NADH
Not found in this genome: RnfA (COG4657), RnfC (COG4656), RnfD (COG4658), RnfE (COG4660)
